Pathway: Cationic antimicrobial peptide (CAMP) resistance - Geminocystis sp. NIES-3708
KEGG pathway gee01503
Organism: Geminocystis sp. NIES-3708 (Prokaryotes > Bacteria > Cyanobacteriota > Geminocystis)
The steps and any description are KEGG's general ones. This genome's genes are matched to them by orthology.
Class: Human Diseases > Drug resistance: antimicrobial

[Interactions and regulation (reference wiring, genes placed by orthology)]
- GM3708_229 [prtC] inhibits LL-37.
- GM3708_2976 [lpxA] activates KDO2-lipid A.

[Genes]
- GM3708_229: alkaline phosphatase [K01406; EC 3.4.24.40]
- GM3708_2160: N-acetylmuramoyl-L-alanine amidase [K01448; EC 3.5.1.28]
- GM3708_1357: N-acetylmuramoyl-L-alanine amidase [K01448; EC 3.5.1.28]
- GM3708_3622: hypothetical protein [K04771; EC 3.4.21.107]
- GM3708_1076: peptidase S1 and S6 [K04771; EC 3.4.21.107]
- GM3708_2976: acyl-[acyl-carrier-protein]--UDP-N-acetylglucosamine O-acyltransferase [K00677; EC 2.3.1.129]
